Organism: Magnolia biondii
Source: MapMan bin assignment (PLAZA 5.0)

Genes assigned to this bin (1):
- MBI15_g43613_MAGBIO

MapMan bin: External stimuli response > temperature > heat response > organellar chaperone (Clp-p/Clp-m)
Identifier: 26.4.2.4
Parent bin: External stimuli response > temperature > heat response
